A KEGG organism pathway
Organism: Neisseria arctica (Prokaryotes > Bacteria > Betaproteobacteria > Neisseria)
Derived from the reference map by orthology, which does not show that the pathway is active here.

Reactions
- beta-Alanine <=> 3-Oxopropanoate. beta-Alanine + 2-Oxoglutarate <=> 3-Oxopropanoate + L-Glutamate (R00908, EC 2.6.1.19). Catalysed by 4-aminobutyrate aminotransferase: gabT (LVJ86_01820).
- beta-Alanine => Pantothenate. ATP + (R)-Pantoate + beta-Alanine <=> AMP + Diphosphate + Pantothenate (R02473, EC 6.3.2.1). Catalysed by pantoate--beta-alanine ligase: panC (LVJ86_07745).
- L-Aspartate => beta-Alanine. L-Aspartate <=> beta-Alanine + CO2 (R00489, EC 4.1.1.11). Catalysed by aspartate 1-decarboxylase: LVJ86_03210.
- 3-Aminopropanal => beta-Alanine. 3-Aminopropanal + NAD+ + H2O <=> beta-Alanine + NADH + H+ (R00904, EC 1.2.1.3). Catalysed by aldehyde dehydrogenase (NAD+): LVJ86_09255.
- 4-Aminobutyraldehyde => 4-Aminobutanoate. 4-Aminobutyraldehyde + NAD+ + H2O <=> 4-Aminobutanoate + NADH + H+ (R02549, EC 1.2.1.3). Catalysed by aldehyde dehydrogenase (NAD+): LVJ86_09255.

Name of this pathway: beta-Alanine metabolism - Neisseria arctica
KEGG pathway naw00410
Class: Metabolism > Metabolism of other amino acids
